Sinorhizobium fredii CCBAU45436 (CarolinSchulte/bacteroid-metabolism): Terpenoid Backbone Biosynthesis
Organism: Ensifer fredii
10 reactions and 7 genes.

1. 1-deoxy-D-xylulose 5-phosphate synthase, EC 2.2.1.7
   H+ + Glyceraldehyde 3-phosphate + Pyruvate => CO2 + 1-deoxy-D-xylulose 5-phosphate  (cytosol)
   Genes: COBRAProtein423 [AB395_0000545]

2. 1-deoxy-D-xylulose reductoisomerase, EC 1.1.1.267
   H+ + NADPH + 1-deoxy-D-xylulose 5-phosphate => NADP+ + 2-C-methyl-D-erythritol 4-phosphate  (cytosol)
   Genes: COBRAProtein267 [AB395_00003409]

3. 2-C-methyl-D-erythritol 4-phosphate cytidylyltransferase, EC 2.7.7.60
   2-C-methyl-D-erythritol 4-phosphate + CTP => pyrophosphate + 4-(cytidine 5-diphospho)-2-C-methyl-D-erythritol  (cytosol)
   Genes: COBRAProtein36 [AB395_00001228]

4. 4-(cytidine 5'-diphospho)-2-C-methyl-D-erythritol kinase, EC 2.7.1.148
   ATP + 4-(cytidine 5-diphospho)-2-C-methyl-D-erythritol => ADP + 2-phospho-4-(cytidine 5-diphospho)-2-C-methyl-D-erythritol  (cytosol)
   Genes: COBRAProtein408 [AB395_0000504]

5. 2-C-methyl-D-erythritol 2,4-cyclodiphosphate synthase, EC 4.6.1.12
   2-phospho-4-(cytidine 5-diphospho)-2-C-methyl-D-erythritol => 2-C-methyl-D-erythritol 2,4-cyclodiphosphate + CMP  (cytosol)
   Genes: COBRAProtein36 [AB395_00001228]

6. 2C-methyl-D-erythritol 2,4 cyclodiphosphate dehydratase
   H+ + NADH + 2-C-methyl-D-erythritol 2,4-cyclodiphosphate => H2O + NAD+ + 1-hydroxy-2-methyl-2-(E)-butenyl 4-diphosphate  (cytosol)
   Genes: COBRAProtein309 [AB395_00003627]

7. isopentenyl-diphosphate:ferredoxin oxidoreductase, EC 1.17.1.2
   2 H+ + 2 ferredoxin (reduced) 2[4Fe-4S] + 1-hydroxy-2-methyl-2-(E)-butenyl 4-diphosphate <=> H2O + 2 ferredoxin (oxidized) 2[4Fe-4S] + Isopentenyl diphosphate  (cytosol)
   Genes: COBRAProtein446 [AB395_0000580]

8. geranyltranstransferase, EC 2.5.1.10
   Isopentenyl diphosphate + Geranyl diphosphate => pyrophosphate + Farnesyl diphosphate  (cytosol)
   Genes: COBRAProtein307 [AB395_00003625]

9. dimethylallyltranstransferase, EC 2.5.1.1
   Isopentenyl diphosphate + Dimethylallyl diphosphate => pyrophosphate + Geranyl diphosphate  (cytosol)
   Genes: COBRAProtein307 [AB395_00003625]

10. 1-hydroxy-2-methyl-2-(E)-butenyl 4-diphosphate reductase (dmpp), EC 1.17.1.2
   H+ + NADH + 1-hydroxy-2-methyl-2-(E)-butenyl 4-diphosphate => H2O + NAD+ + Dimethylallyl diphosphate  (cytosol)
   Genes: COBRAProtein446 [AB395_0000580]

Genes: COBRAProtein267, COBRAProtein309, COBRAProtein446, COBRAProtein307, COBRAProtein423, COBRAProtein408, COBRAProtein36